Pathway: FoxO signaling pathway - Monomorium pharaonis (pharaoh ant)
KEGG pathway mpha04068
Organism: Monomorium pharaonis (pharaoh ant) (Eukaryotes > Animals > Insects > Hymenoptera)
The steps and any description are KEGG's general ones. This genome's genes are matched to them by orthology.
Class: Environmental Information Processing > Signal transduction

The forkhead box O (FOXO) family of transcription factors regulates the expression of genes in cellular physiological events including apoptosis, cell-cycle control, glucose metabolism, oxidative stress resistance, and longevity. A central regulatory mechanism of FOXO proteins is phosphorylation by the serine-threonine kinase Akt/protein kinase B (Akt/PKB), downstream of phosphatidylinositol 3-kinase (PI3K), in response to insulin or several growth factors. Phosphorylation at three conserved residues results in the export of FOXO proteins from the nucleus to the cytoplasm, thereby decreasing expression of FOXO target genes. In contrast, the stress-activated c-Jun N-terminal kinase (JNK) and the energy sensing AMP-activated protein kinase (AMPK), upon oxidative and nutrient stress stimuli phosphorylate and activate FoxOs. Aside from PKB, JNK and AMPK, FOXOs are regulated by multiple players through several post-translational modifications, including phosphorylation, but also acetylation, methylation and ubiquitylation.

[Interactions and regulation (reference wiring, genes placed by orthology)]
* babo activates Smox.
* ADP activates Lkb1.
* Lkb1 activates AMPKalpha/alc and foxo by phosphorylation.
* AMPKalpha/alc activates foxo by phosphorylation.
* AMP activates Lkb1.
* Med activates Smox.
* bsk activates foxo by phosphorylation.
* nmo inhibits foxo by phosphorylation.
* homer indirectly activates Pi3K92E/Pi3K21B.
* Pi3K92E/Pi3K21B activates Phosphatidylinositol-3,4,5-trisphosphate.
* Phosphatidylinositol-3,4,5-trisphosphate activates Pdk1.
* Pdk1 activates IKKbeta and Akt by phosphorylation.
* Akt activates IKKbeta by phosphorylation.
* Akt inhibits foxo by phosphorylation.
* IKKbeta inhibits foxo by phosphorylation.
* IKKbeta inhibits Pten.
* Pten inhibits Phosphatidylinositol-3,4,5-trisphosphate by dephosphorylation.
* chico activates Pi3K92E/Pi3K21B.
* 105835276 [CSNK1E] activates foxo by phosphorylation.
* 105835049 [P38] activates foxo by phosphorylation.
* 105835905 [CDK2] inhibits foxo by phosphorylation.
* Art1 activates foxo by methylation.
* Usp7/105829404 [USP7] inhibits foxo.
* foxo induces expression of CycB3/105836659 [CCNB2], CycD, CycG, 105833842 [CDKN1B], polo/SAK/105833075 [PLK2], BNIP3, Atg12, Atg8a, Cat, Sod2, 105835591 [ATM]/118645527 [ATM], 105830237 [pckA] and 105835729 [FBXO25_32].
* Egfr activates drk.
* drk activates Sos.
* Sos activates Ras85D.
* Ras85D activates Raf.
* Raf activates Dsor1 by phosphorylation.
* Dsor1 activates rl by phosphorylation.
* rl inhibits foxo by phosphorylation.

[Genes]
* babo (105834262): TGF-beta receptor type-1 isoform X1 [K04674; EC 2.7.11.30]
* Med (105831004): mothers against decapentaplegic homolog 4 isoform X1 [K04501]
* Smox (105829212): mothers against decapentaplegic homolog 3 isoform X1 [K23605]
* Lkb1 (105830213): serine/threonine-protein kinase STK11 isoform X1 [K07298; EC 2.7.11.1]
* AMPKalpha (105828191): 5'-AMP-activated protein kinase catalytic subunit alpha-2 [K07198; EC 2.7.11.31]
* alc (105829273): 5'-AMP-activated protein kinase subunit beta-2 isoform X1 [K07199]
* nmo (105835168): serine/threonine-protein kinase NLK isoform X1 [K04468; EC 2.7.11.24]
* Skp2 (105830728): S-phase kinase-associated protein 2 isoform X1 [K03875]
* 105828834: histone lysine acetyltransferase CREBBP isoform X2 [K04498; EC 2.3.1.48]
* Sirt1 (105839964): NAD-dependent protein deacetylase sirtuin-1 [K11411; EC 2.3.1.286]
* 105829404: ubiquitin carboxyl-terminal hydrolase 7 [K11838; EC 3.4.19.12]
* Usp7 (118644143): ubiquitin carboxyl-terminal hydrolase 7-like isoform X1 [K11838; EC 3.4.19.12]
* bsk (105837888): stress-activated protein kinase JNK isoform X2 [K04440; EC 2.7.11.24]
* 105840254: insulin-like growth factor I isoform X1 [K05459]
* chico (105833897): insulin receptor substrate 1 isoform X1 [K16172]
* Pi3K92E (105830851): phosphatidylinositol 4,5-bisphosphate 3-kinase catalytic subunit beta isoform [K00922; EC 2.7.1.153]
* Pi3K21B (105831984): uncharacterized protein LOC105831984 isoform X1 [K02649]
* Pdk1 (105829835): 3-phosphoinositide-dependent protein kinase 1 isoform X2 [K06276; EC 2.7.11.1]
* IKKbeta (105831917): inhibitor of nuclear factor kappa-B kinase subunit alpha isoform X1 [K07209; EC 2.7.11.10]
* Pten (105835031): phosphatidylinositol 3,4,5-trisphosphate 3-phosphatase and dual-specificity protein phosphatase PTEN isoform X1 [K01110; EC 3.1.3.16, 3.1.3.48, 3.1.3.67]
* Akt (105837266): RAC-beta serine/threonine-protein kinase B [K04456; EC 2.7.11.1]
* foxo (105831006): forkhead box protein O [K09408]
* homer (105831509): homer protein homolog 1 isoform X1 [K15010]
* 105835276: casein kinase I isoform X1 [K08960; EC 2.7.11.1]
* Egfr (105828088): epidermal growth factor receptor [K04361; EC 2.7.10.1]
* drk (105836050): growth factor receptor-bound protein 2 [K04364]
* Sos (105836700): protein son of sevenless isoform X1 [K03099]
* Ras85D (105828993): GTPase HRas [K07827]
* Raf (105840022): raf homolog serine/threonine-protein kinase Raf [K04365; EC 2.7.11.1]
* Dsor1 (105834200): dual specificity mitogen-activated protein kinase kinase dSOR1 isoform X1 [K04368; EC 2.7.12.2]
* rl (105840576): mitogen-activated protein kinase 1 [K04371; EC 2.7.11.24]
* 105835049: mitogen-activated protein kinase p38b isoform X1 [K04441; EC 2.7.11.24]
* 105835905: cyclin-dependent kinase 2 [K02206; EC 2.7.11.22]
* Art1 (105836081): protein arginine N-methyltransferase 1 isoform X1 [K11434; EC 2.1.1.319]
* 105828981: fork head domain transcription factor slp2 [K09385]
* 105836659: G2/mitotic-specific cyclin-B [K21770]
* CycB3 (105839662): G2/mitotic-specific cyclin-B3 [K21771]
* CycD (105830325): G1/S-specific cyclin-D2 [K10151]
* CycG (105835518): cyclin G [K10146]
* 105833842: uncharacterized protein LOC105833842 isoform X1 [K06624]
* polo (105830341): serine/threonine-protein kinase polo isoform X1 [K06631; EC 2.7.11.21]
* 105833075: serine/threonine-protein kinase PLK1 isoform X1 [K08861; EC 2.7.11.21]
* SAK (105835863): serine/threonine-protein kinase PLK4 [K08863; EC 2.7.11.21]
* BNIP3 (105839971): BCL2/adenovirus E1B 19 kDa protein-interacting protein 3 [K15464]
* Atg12 (105831271): autophagy protein 12-like [K08336]
* Atg8a (105829296): gamma-aminobutyric acid receptor-associated protein [K08341]
* Cat (105838933): catalase isoform X1 [K03781; EC 1.11.1.6]
* Sod2 (105830864): superoxide dismutase [Mn], mitochondrial [K04564; EC 1.15.1.1]
* 105835591: serine-protein kinase ATM isoform X1 [K04728; EC 2.7.11.1]
* 118645527: serine-protein kinase ATM-like isoform X1 [K04728; EC 2.7.11.1]
* 105830237: phosphoenolpyruvate carboxykinase [GTP] [K01596; EC 4.1.1.32]
* 105835729: F-box only protein 32 [K10305]
